One subsystem of Fumigatus_GEM (panAsp-GEM), a genome-scale metabolic model of Aspergillus fumigatus: 4 reactions and 3 genes.
The model file names no subsystems; reactions are grouped by the subsystem or pathway that their identifiers have in BiGG, VMH, KEGG or MetaCyc, so a group may be only a fragment of its pathway.

1. NADPH:oxidized-thioredoxin oxidoreductase, EC 1.8.1.9
   NADPH + Oxidized thioredoxin -> NADP(+) + Reduced thioredoxin  (cytoplasm)
   Genes: AFUA_4G12990

2. ammonia:NAD+ oxidoreductase, EC 1.7.1.4
   3 NADPH + nitrite -> 2 H2O + 3 NADP(+) + NH3  (nucleus)
   Genes: AFUA_1G12840

3. ammonia:NAD+ oxidoreductase, EC 1.7.1.4
   3 NADPH + nitrite -> 2 H2O + 3 NADP(+) + NH3  (cytoplasm)
   Genes: AFUA_1G12840

4. NADPH:NAD+ oxidoreductase, EC 1.6.1.1, 1.6.1.2, 1.6.1.3
   NAD(+) + NADPH -> NADH + NADP(+)  (mitochondrion)
   Genes: AFUA_5G02780

Subsystem: Oxidative Phosphorylation